Organism: Helianthus annuus
Source: MapMan bin assignment (PLAZA 5.0)

Genes assigned to this bin (2):
- HanXRQChr04g0115571
- HanXRQChr12g0362941

MapMan bin: Protein biosynthesis > ribosome biogenesis > small ribosomal subunit (SSU) > SSU processome > pre-40S ribosomal subunit nuclear assembly > UtpB module > assembly factor (TOZ)
Identifier: 17.1.3.2.1.3.4
Parent bin: Protein biosynthesis > ribosome biogenesis > small ribosomal subunit (SSU) > SSU processome > pre-40S ribosomal subunit nuclear assembly > UtpB module
